EMBL GEMs Paracoccus versutus DSM 582: Pyrimidine metabolism
Organism: Paracoccus versutus DSM 582
3 reactions and 2 genes.
The model file names no subsystems; reactions are grouped by the subsystem or pathway that their identifiers have in BiGG, VMH, KEGG or MetaCyc, so a group may be only a fragment of its pathway.

1. ITP:cytidine 5'-phosphotransferase (ITCY), EC 2.7.1.48
   Cytidine + ITP -> CMP + H+ + IDP  (cytosol)
   Genes: WP_036751885.1

2. Thymidylate synthase (FAD dependent) (TMDS3), EC 2.1.1.148
   DUMP + H+ + 5,10-Methylenetetrahydrofolate + Nicotinamide adenine dinucleotide phosphate - reduced -> DTMP + Nicotinamide adenine dinucleotide phosphate + 5,6,7,8-Tetrahydrofolate  (cytosol)
   Genes: WP_036756272.1

3. Uridine kinase (ITP:Uridine) (URIK3), EC 2.7.1.48
   ITP + Uridine -> H+ + IDP + UMP  (cytosol)
   Genes: WP_036751885.1

Genes: WP_036751885.1, WP_036756272.1